L-valine biosynthesis in Pseudonocardia endophytica

Class: Amino-acid biosynthesis. Proteins placed by automatic annotation (unreviewed entries).

Sub-pathway: L-valine from pyruvate
Step 1 of 4: acetolactate synthase (EC 2.2.1.6). Genes: EV378_4819 (A0A4R1HK22), EV378_4820 (A0A4V2PHI4)
  2 pyruvate + H(+) = (2S)-2-acetolactate + CO2 [RHEA:25249]
Step 2 of 4: ketol-acid reductoisomerase (NADP(+)) (EC 1.1.1.86); ketol-acid reductoisomerase [NAD(P)(+)] (EC 1.1.1.383). Genes: ilvC (EV378_4821, A0A4R1HFE2)
  (2R)-2,3-dihydroxy-3-methylbutanoate + NADP(+) = (2S)-2-acetolactate + NADPH + H(+) [RHEA:22068]
  (2R,3R)-2,3-dihydroxy-3-methylpentanoate + NADP(+) = (S)-2-ethyl-2-hydroxy-3-oxobutanoate + NADPH + H(+) [RHEA:13493]
Step 3 of 4: dihydroxy-acid dehydratase (EC 4.2.1.9). Genes: ilvD (EV378_4815, A0A4R1HIR3), ilvD (EV378_6615, A0A4R1HJU2)
  (2R)-2,3-dihydroxy-3-methylbutanoate = 3-methyl-2-oxobutanoate + H2O [RHEA:24809]
  (2R,3R)-2,3-dihydroxy-3-methylpentanoate = (S)-3-methyl-2-oxopentanoate + H2O [RHEA:27694]
Step 4 of 4: branched-chain-amino-acid transaminase (EC 2.6.1.42). Genes: EV378_5851 (A0A4R1HQ28)
  L-leucine + 2-oxoglutarate = 4-methyl-2-oxopentanoate + L-glutamate [RHEA:18321]
  L-isoleucine + 2-oxoglutarate = (S)-3-methyl-2-oxopentanoate + L-glutamate [RHEA:24801]
  L-valine + 2-oxoglutarate = 3-methyl-2-oxobutanoate + L-glutamate [RHEA:24813]

Not placed at a step:
Other members. Genes: EV378_2383 (A0A4V2PIZ6)
